EMBL GEMs Sporolactobacillus terrae DSM 11697: Sterol Biosynthesis
Organism: Sporolactobacillus terrae DSM 11697
6 reactions and 3 genes.
The model file names no subsystems; reactions are grouped by the subsystem or pathway that their identifiers have in BiGG, VMH, KEGG or MetaCyc, so a group may be only a fragment of its pathway.

1. Mevalonate kinase  atp, EC 2.7.1.36
   ATP + R Mevalonate => ADP + H+ + R 5 Phosphomevalonate  (cytosol)
   Genes: WP_037563174.1

2. Phosphomevalonate kinase, EC 2.7.4.2
   ATP + R 5 Phosphomevalonate => ADP + R 5 Diphosphomevalonate  (cytosol)
   Genes: WP_028976568.1

3. Diphosphomevalonate decarboxylase, EC 4.1.1.33
   ATP + R 5 Diphosphomevalonate => ADP + CO2 + Isopentenyl diphosphate + Phosphate  (cytosol)
   Genes: WP_028976567.1

4. Mevalonate kinase  ctp, EC 2.7.1.36
   CTP + R Mevalonate => CDP + H+ + R 5 Phosphomevalonate  (cytosol)
   Genes: WP_037563174.1

5. Mevalonate kinase  gtp, EC 2.7.1.36
   GTP + R Mevalonate => GDP + H+ + R 5 Phosphomevalonate  (cytosol)
   Genes: WP_037563174.1

6. Mevalonate kinase  utp, EC 2.7.1.36
   UTP + R Mevalonate => H+ + UDP + R 5 Phosphomevalonate  (cytosol)
   Genes: WP_037563174.1

Genes: WP_028976567.1, WP_037563174.1, WP_028976568.1